Organism: Calypte anna. Proteins placed by automatic annotation (unreviewed entries).

Member: gluconokinase (EC 2.7.1.12). Genes: N300_09233 (A0A091HR80)
  D-gluconate + ATP = 6-phospho-D-gluconate + ADP + H(+) [RHEA:19433]

Pathway: D-gluconate degradation (carbohydrate acid metabolism) in Calypte anna.
